Aqcoe3G236400 targets
Aquilegia coerulea, PlantRegMap

Method: promoter scan with the factor's binding motif, no further support

Genes with the motif in their promoter (762):
Aqcoe5G176800, Aqcoe5G452700, Aqcoe7G225000, Aqcoe3G183400, Aqcoe1G403500, Aqcoe4G007100, Aqcoe6G292000, Aqcoe5G364500, Aqcoe4G123900, Aqcoe2G109000, Aqcoe7G171300, Aqcoe1G064200, Aqcoe5G180300, Aqcoe3G420900, Aqcoe6G089600, Aqcoe2G400200, Aqcoe1G327500, Aqcoe1G458800, Aqcoe6G022200, Aqcoe3G156900, Aqcoe7G230400, Aqcoe1G411000, Aqcoe2G382700, Aqcoe1G215900, Aqcoe5G084800,
Aqcoe2G082800, Aqcoe1G191600, Aqcoe4G187500, Aqcoe2G121600, Aqcoe2G041000, Aqcoe5G204100, Aqcoe3G032700, Aqcoe1G403200, Aqcoe1G026700, Aqcoe3G401800, Aqcoe1G050900, Aqcoe1G082300, Aqcoe5G188000, Aqcoe1G421800, Aqcoe5G080400, Aqcoe7G083700, Aqcoe1G363500, Aqcoe1G176300, Aqcoe6G220700, Aqcoe6G262600, Aqcoe5G222000, Aqcoe2G124100, Aqcoe7G329200, Aqcoe1G223700, Aqcoe5G220500,
Aqcoe7G320900, Aqcoe2G312600, Aqcoe6G134900, Aqcoe1G191100, Aqcoe3G376800, Aqcoe2G375700, Aqcoe2G299100, Aqcoe7G149300, Aqcoe1G447300, Aqcoe6G040700, Aqcoe6G029100, Aqcoe3G323600, Aqcoe2G239500, Aqcoe1G245700, Aqcoe7G226700, Aqcoe0051s0001, Aqcoe2G086000, Aqcoe6G257000, Aqcoe1G252400, Aqcoe1G157800, Aqcoe1G502700, Aqcoe5G389700, Aqcoe7G189600, Aqcoe3G104300, Aqcoe7G017300,
Aqcoe3G173600, Aqcoe1G172000, Aqcoe1G008200, Aqcoe3G228000, Aqcoe5G315500, Aqcoe6G113500, Aqcoe3G355200, Aqcoe6G009800, Aqcoe2G134800, Aqcoe6G079800, Aqcoe2G095000, Aqcoe4G099100, Aqcoe6G170600, Aqcoe2G237800, Aqcoe6G206700, Aqcoe2G107800, Aqcoe3G298100, Aqcoe6G290800, Aqcoe4G257400, Aqcoe3G252800, Aqcoe7G109700, Aqcoe6G229900, Aqcoe7G032500, Aqcoe5G341500, Aqcoe1G377000,
Aqcoe2G149600, Aqcoe5G079100, Aqcoe7G263600, Aqcoe6G192300, Aqcoe7G275500, Aqcoe3G172900, Aqcoe1G447100, Aqcoe5G061600, Aqcoe3G059200, Aqcoe7G011800, Aqcoe6G084500, Aqcoe7G171500, Aqcoe1G330400, Aqcoe5G377900, Aqcoe3G294700, Aqcoe5G062300, Aqcoe6G159200, Aqcoe2G219300, Aqcoe3G262300, Aqcoe6G071900, Aqcoe1G384300, Aqcoe2G326000, Aqcoe7G295700, Aqcoe3G088000, Aqcoe6G283800,
Aqcoe4G221700, Aqcoe3G139600, Aqcoe6G131900, Aqcoe5G330600, Aqcoe3G386500, Aqcoe1G063400, Aqcoe3G394000, Aqcoe5G220600, Aqcoe2G314700, Aqcoe6G070000, Aqcoe2G093100, Aqcoe1G117500, Aqcoe5G179300, Aqcoe1G386100, Aqcoe3G266900, Aqcoe7G270400, Aqcoe1G056900, Aqcoe7G256800, Aqcoe2G219400, Aqcoe1G380300, Aqcoe2G382000, Aqcoe4G243600, Aqcoe7G055100, Aqcoe4G016200, Aqcoe1G129700,
Aqcoe5G226300, Aqcoe2G326300, Aqcoe6G087600, Aqcoe6G302600, Aqcoe7G294800, Aqcoe1G004600, Aqcoe6G322500, Aqcoe3G383900, Aqcoe5G441700, Aqcoe5G056000, Aqcoe1G108200, Aqcoe4G102200, Aqcoe6G003700, Aqcoe7G383500, Aqcoe6G026600, Aqcoe7G003300, Aqcoe1G159100, Aqcoe7G397400, Aqcoe7G034000, Aqcoe1G374900, Aqcoe6G063900, Aqcoe7G022600, Aqcoe3G199800, Aqcoe4G023700, Aqcoe3G091800,
Aqcoe4G238700, Aqcoe3G395800, Aqcoe5G059300, Aqcoe1G387800, Aqcoe1G407400, Aqcoe4G272900, Aqcoe4G030300, Aqcoe2G063400, Aqcoe5G096600, Aqcoe7G343200, Aqcoe4G278800, Aqcoe3G218900, Aqcoe1G276900, Aqcoe5G357200, Aqcoe4G202500, Aqcoe1G130300, Aqcoe5G044600, Aqcoe3G041800, Aqcoe7G052900, Aqcoe6G049700, Aqcoe6G241300, Aqcoe1G301400, Aqcoe5G181400, Aqcoe6G279100, Aqcoe6G070200,
Aqcoe7G432900, Aqcoe7G198900, Aqcoe7G385500, Aqcoe5G384800, Aqcoe5G019400, Aqcoe1G026600, Aqcoe5G060800, Aqcoe3G384600, Aqcoe4G007700, Aqcoe4G269800, Aqcoe2G218600, Aqcoe3G264300, Aqcoe7G268800, Aqcoe7G063600, Aqcoe7G196700, Aqcoe7G108600, Aqcoe7G059100, Aqcoe1G352900, Aqcoe2G222800, Aqcoe2G362200, Aqcoe7G213700, Aqcoe2G086200, Aqcoe3G012100, Aqcoe3G411000, Aqcoe7G261300,
Aqcoe2G336300, Aqcoe1G056200, Aqcoe3G399600, Aqcoe5G122800, Aqcoe6G223100, Aqcoe3G135400, Aqcoe1G120400, Aqcoe3G427400, Aqcoe5G206200, Aqcoe7G113200, Aqcoe1G389700, Aqcoe7G045100, Aqcoe5G211000, Aqcoe5G244900, Aqcoe1G341000, Aqcoe4G111900, Aqcoe6G159600, Aqcoe2G182000, Aqcoe5G388000, Aqcoe2G120000, Aqcoe3G435800, Aqcoe6G279300, Aqcoe2G052700, Aqcoe4G021400, Aqcoe6G144900,
Aqcoe6G013800, Aqcoe3G122600, Aqcoe4G076100, Aqcoe3G031800, Aqcoe3G394100, Aqcoe3G078500, Aqcoe1G359100, Aqcoe1054s0001, Aqcoe3G273600, Aqcoe2G336200, Aqcoe1G458300, Aqcoe5G100000, Aqcoe1G486700, Aqcoe1G301200, Aqcoe7G174400, Aqcoe6G139700, Aqcoe5G347300, Aqcoe5G338500, Aqcoe1G503800, Aqcoe2G235200, Aqcoe3G189700, Aqcoe6G015900, Aqcoe2G236900, Aqcoe6G272600, Aqcoe2G263500,
Aqcoe7G211400, Aqcoe7G401500, Aqcoe2G395500, Aqcoe5G039700, Aqcoe2G346600, Aqcoe1G254800, Aqcoe2G408400, Aqcoe1G465100, Aqcoe2G279800, Aqcoe1G072900, Aqcoe7G017900, Aqcoe3G097800, Aqcoe5G059200, Aqcoe3G016800, Aqcoe5G048400, Aqcoe7G231500, Aqcoe5G255500, Aqcoe3G178400, Aqcoe3G190700, Aqcoe1G073700, Aqcoe1G077500, Aqcoe2G433200, Aqcoe5G046000, Aqcoe1G299400, Aqcoe7G271500,
Aqcoe6G062100, Aqcoe5G477200, Aqcoe1G401000, Aqcoe2G069800, Aqcoe4G073000, Aqcoe7G097700, Aqcoe2G292700, Aqcoe1G256600, Aqcoe5G037800, Aqcoe6G076600, Aqcoe2G160000, Aqcoe1G068000, Aqcoe5G333300, Aqcoe7G328200, Aqcoe5G326600, Aqcoe7G014400, Aqcoe3G024800, Aqcoe7G434200, Aqcoe5G359300, Aqcoe2G176900, Aqcoe2G093700, Aqcoe1G487000, Aqcoe1G400500, Aqcoe5G258500, Aqcoe7G117300,
Aqcoe5G046700, Aqcoe3G092400, Aqcoe3G257700, Aqcoe7G268300, Aqcoe2G227200, Aqcoe2G339300, Aqcoe1G255500, Aqcoe6G223700, Aqcoe1G205900, Aqcoe2G071100, Aqcoe6G082900, Aqcoe1G496700, Aqcoe1G455100, Aqcoe7G343600, Aqcoe4G022300, Aqcoe5G096500, Aqcoe5G280500, Aqcoe2G344900, Aqcoe3G403400, Aqcoe5G319600, Aqcoe7G331600, Aqcoe4G265800, Aqcoe2G331700, Aqcoe2G431600, Aqcoe1G490400,
Aqcoe1G259400, Aqcoe7G194700, Aqcoe3G170300, Aqcoe4G148600, Aqcoe3G417000, Aqcoe1G197800, Aqcoe3G035500, Aqcoe7G087400, Aqcoe7G011700, Aqcoe2G360300, Aqcoe1G177700, Aqcoe5G194200, Aqcoe3G435700, Aqcoe4G137200, Aqcoe2G038600, Aqcoe2G061700, Aqcoe1G389800, Aqcoe5G021500, Aqcoe1G461000, Aqcoe7G032600, Aqcoe3G011600, Aqcoe5G379200, Aqcoe2G361100, Aqcoe7G114800, Aqcoe0143s0002,
Aqcoe1G251800, Aqcoe1G110000, Aqcoe5G452500, Aqcoe1G363600, Aqcoe5G108700, Aqcoe3G051600, Aqcoe7G289400, Aqcoe2G165700, Aqcoe1G144300, Aqcoe7G075600, Aqcoe5G322700, Aqcoe6G324100, Aqcoe2G287400, Aqcoe5G193700, Aqcoe2G093500, Aqcoe5G450500, Aqcoe7G161400, Aqcoe7G017200, Aqcoe3G299800, Aqcoe2G278200, Aqcoe2G104100, Aqcoe7G383600, Aqcoe6G150400, Aqcoe3G386600, Aqcoe6G084600,
Aqcoe7G257200, Aqcoe4G156800, Aqcoe5G243800, Aqcoe4G250100, Aqcoe2G176800, Aqcoe4G126000, Aqcoe6G156700, Aqcoe5G429300, Aqcoe4G093400, Aqcoe5G248300, Aqcoe1G212500, Aqcoe6G142800, Aqcoe1G270700, Aqcoe2G348500, Aqcoe1G376700, Aqcoe3G431300, Aqcoe1G146500, Aqcoe5G435100, Aqcoe4G021500, Aqcoe1G250200, Aqcoe1G307300, Aqcoe7G430000, Aqcoe4G033000, Aqcoe5G217700, Aqcoe1G141200,
Aqcoe2G223700, Aqcoe3G209500, Aqcoe3G009700, Aqcoe4G232100, Aqcoe4G263200, Aqcoe6G244900, Aqcoe2G159800, Aqcoe5G211800, Aqcoe3G022300, Aqcoe1G313500, Aqcoe5G194300, Aqcoe3G057800, Aqcoe4G296600, Aqcoe4G095600, Aqcoe3G148200, Aqcoe1G379000, Aqcoe7G040900, Aqcoe7G129400, Aqcoe2G066200, Aqcoe1G260400, Aqcoe3G239100, Aqcoe4G074000, Aqcoe5G435900, Aqcoe6G028300, Aqcoe4G184400,
Aqcoe2G016500, Aqcoe1G176400, Aqcoe5G280300, Aqcoe2G347500, Aqcoe2G386400, Aqcoe7G435300, Aqcoe5G154400, Aqcoe1G166800, Aqcoe3G034900, Aqcoe0031s0004, Aqcoe3G040300, Aqcoe6G290500, Aqcoe7G037500, Aqcoe5G025700, Aqcoe1G009200, Aqcoe4G207200, Aqcoe6G016300, Aqcoe6G278800, Aqcoe4G107600, Aqcoe6G317300, Aqcoe7G113500, Aqcoe2G152900, Aqcoe5G366000, Aqcoe3G073800, Aqcoe7G179800,
Aqcoe5G043500, Aqcoe3G438600, Aqcoe4G002600, Aqcoe5G069000, Aqcoe3G199200, Aqcoe6G254600, Aqcoe2G431500, Aqcoe5G242600, Aqcoe2G028700, Aqcoe4G115100, Aqcoe1G176800, Aqcoe0082s0001, Aqcoe4G283800, Aqcoe3G439500, Aqcoe4G288900, Aqcoe1G492200, Aqcoe5G151300, Aqcoe5G084700, Aqcoe7G230300, Aqcoe1G159400, Aqcoe3G404400, Aqcoe1G167200, Aqcoe6G074600, Aqcoe1G016400, Aqcoe5G136500,
Aqcoe5G390600, Aqcoe1G232000, Aqcoe2G314800, Aqcoe2G430000, Aqcoe7G350700, Aqcoe7G402800, Aqcoe4G259800, Aqcoe3G200800, Aqcoe5G156000, Aqcoe7G391100, Aqcoe4G269700, Aqcoe5G389800, Aqcoe1G291300, Aqcoe2G114900, Aqcoe2G058700, Aqcoe1G063300, Aqcoe5G132700, Aqcoe4G031600, Aqcoe6G068200, Aqcoe5G374100, Aqcoe5G375200, Aqcoe7G061700, Aqcoe7G215400, Aqcoe1G302400, Aqcoe1G058500,
Aqcoe1G199400, Aqcoe2G109300, Aqcoe3G128600, Aqcoe1G368700, Aqcoe3G382000, Aqcoe3G435300, Aqcoe2G019300, Aqcoe4G214100, Aqcoe6G195500, Aqcoe4G209000, Aqcoe6G045500, Aqcoe3G002500, Aqcoe2G154400, Aqcoe3G345300, Aqcoe2G157200, Aqcoe2G412300, Aqcoe7G200000, Aqcoe3G363000, Aqcoe1G395300, Aqcoe5G102300, Aqcoe6G011400, Aqcoe4G297700, Aqcoe4G166500, Aqcoe4G209600, Aqcoe4G085400,
Aqcoe3G211300, Aqcoe1G143800, Aqcoe1G323300, Aqcoe5G036500, Aqcoe7G140000, Aqcoe3G087300, Aqcoe3G352000, Aqcoe7G274900, Aqcoe2G364000, Aqcoe2G063300, Aqcoe1G117300, Aqcoe7G142300, Aqcoe7G166300, Aqcoe3G197300, Aqcoe4G206600, Aqcoe2G267900, Aqcoe5G160300, Aqcoe4G213400, Aqcoe6G094000, Aqcoe3G242000, Aqcoe3G067100, Aqcoe6G101200, Aqcoe7G017800, Aqcoe7G405600, Aqcoe1G159500,
Aqcoe7G178800, Aqcoe7G066400, Aqcoe1G428500, Aqcoe6G104800, Aqcoe1G110100, Aqcoe5G099400, Aqcoe2G308400, Aqcoe3G174400, Aqcoe7G423400, Aqcoe7G142200, Aqcoe3G397200, Aqcoe5G271900, Aqcoe1G306300, Aqcoe5G353300, Aqcoe4G260800, Aqcoe4G085100, Aqcoe1G186500, Aqcoe3G432500, Aqcoe4G221300, Aqcoe3G032300, Aqcoe1G109800, Aqcoe1G386900, Aqcoe7G223900, Aqcoe4G162200, Aqcoe3G104800,
Aqcoe6G243200, Aqcoe2G318200, Aqcoe5G226000, Aqcoe6G039500, Aqcoe5G341100, Aqcoe2G093600, Aqcoe5G199700, Aqcoe1G269300, Aqcoe4G188700, Aqcoe3G159300, Aqcoe1G011900, Aqcoe7G346900, Aqcoe3G394500, Aqcoe1G348600, Aqcoe5G460600, Aqcoe5G030400, Aqcoe1G012100, Aqcoe1G080800, Aqcoe4G117700, Aqcoe2G027600, Aqcoe4G090700, Aqcoe7G322800, Aqcoe1G268700, Aqcoe1G441200, Aqcoe1G249100,
Aqcoe6G218700, Aqcoe7G294100, Aqcoe1G261100, Aqcoe6G256900, Aqcoe6G002900, Aqcoe5G043400, Aqcoe7G304000, Aqcoe5G373400, Aqcoe7G113300, Aqcoe7G156300, Aqcoe4G243200, Aqcoe7G197600, Aqcoe1G010600, Aqcoe4G102700, Aqcoe3G384000, Aqcoe2G093000, Aqcoe6G320200, Aqcoe1G156700, Aqcoe2G320100, Aqcoe7G206900, Aqcoe2G090400, Aqcoe4G264600, Aqcoe7G284100, Aqcoe7G421900, Aqcoe3G037800,
Aqcoe7G078500, Aqcoe5G313200, Aqcoe6G040400, Aqcoe4G014400, Aqcoe6G023300, Aqcoe4G220100, Aqcoe4G161500, Aqcoe1G096700, Aqcoe1G310800, Aqcoe5G191000, Aqcoe2G076800, Aqcoe5G095300, Aqcoe6G062600, Aqcoe7G099100, Aqcoe3G332100, Aqcoe5G221900, Aqcoe1G219600, Aqcoe5G420700, Aqcoe2G317900, Aqcoe1G393400, Aqcoe4G020200, Aqcoe3G321000, Aqcoe5G168000, Aqcoe2G217300, Aqcoe3G199300,
Aqcoe4G253800, Aqcoe5G174000, Aqcoe6G026700, Aqcoe5G095000, Aqcoe3G383800, Aqcoe1G150300, Aqcoe1G003400, Aqcoe2G350700, Aqcoe1G120200, Aqcoe4G212300, Aqcoe5G080100, Aqcoe7G131900, Aqcoe5G381200, Aqcoe5G437700, Aqcoe6G005900, Aqcoe1G121400, Aqcoe1G002400, Aqcoe3G170100, Aqcoe4G162400, Aqcoe7G358200, Aqcoe1G453500, Aqcoe5G387700, Aqcoe1G394900, Aqcoe3G199700, Aqcoe5G226600,
Aqcoe1G115300, Aqcoe6G279900, Aqcoe5G356600, Aqcoe4G253300, Aqcoe5G077700, Aqcoe2G299700, Aqcoe6G141700, Aqcoe5G391900, Aqcoe5G163400, Aqcoe2G150800, Aqcoe1G148600, Aqcoe7G250700, Aqcoe4G067900, Aqcoe1G062400, Aqcoe3G239000, Aqcoe5G033500, Aqcoe7G375300, Aqcoe3G139100, Aqcoe1G290100, Aqcoe1G288300, Aqcoe2G383000, Aqcoe3G209800, Aqcoe3G230700, Aqcoe2G093200, Aqcoe7G066800,
Aqcoe4G253600, Aqcoe5G029900, Aqcoe5G316900, Aqcoe1G115100, Aqcoe1G356400, Aqcoe6G022100, Aqcoe7G361900, Aqcoe6G298900, Aqcoe4G147500, Aqcoe1G196300, Aqcoe5G400700, Aqcoe1G275400, Aqcoe1G157200, Aqcoe1G168200, Aqcoe7G060800, Aqcoe6G072000, Aqcoe7G402900, Aqcoe6G056200, Aqcoe6G298700, Aqcoe5G464400, Aqcoe6G196300, Aqcoe5G374200, Aqcoe1G069100, Aqcoe5G037900, Aqcoe6G146500,
Aqcoe5G164100, Aqcoe5G414900, Aqcoe2G369200, Aqcoe6G028200, Aqcoe7G204100, Aqcoe7G127100, Aqcoe1G131400, Aqcoe1G341100, Aqcoe6G222700, Aqcoe7G213600, Aqcoe7G189200, Aqcoe2G266600
